Glycolate biosynthesis in Parapusillimonas granuli

Class: Organic acid metabolism. Proteins placed by automatic annotation (unreviewed entries).

Sub-pathway: glycolate from 2-phosphoglycolate
Step 1 of 1: phosphoglycolate phosphatase (EC 3.1.3.18). Genes: H0A72_11345 (A0A853FV80)
  2-phosphoglycolate + H2O = glycolate + phosphate [RHEA:14369]
